One subsystem of AGORA2 Kocuria rhizophila P7 4, a genome-scale metabolic model of Kocuria rhizophila P7 4, version 2.01: 4 reactions and 7 genes.
Reactions are grouped by the subsystem they have in other AGORA2 strains.

1. Retinol Dehydrogenase (All-Trans), EC 1.1.1.1, 1.1.1.105
   Nicotinamide adenine dinucleotide + All-trans-Retinol <=> proton + Nicotinamide adenine dinucleotide - reduced + All-trans-Retinal  (cytoplasm)
   Genes: WP_019309188.1 or GGK_RS0105100 or GGK_RS0108885 or WP_019309812.1
   Rhea 21287; KEGG R02124; MetaNetX MNXR103439

2. Retinol Isomerase (11-Cis), EC 5.2.1.7
   All-trans-Retinol <=> 11-cis-retinol  (cytoplasm)
   Genes: WP_019309164.1
   MetaNetX MNXR104002

3. Long-Chain-Alcohol O-Fatty-Acyltransferase, EC 2.3.1.75, 2.3.1.76, 2.3.1.135
   Palmitoyl-CoA (n-C16:0CoA) + 11-cis-retinol <=> 11-Cis-Retinyl-Palmitate + Coenzyme A  (cytoplasm)
   Genes: GGK_RS0104525 or WP_019309774.1
   KEGG R08381

4. Acyl-CoA:retinol O-acyltransferase
   Acyl coenzyme A + All-trans-Retinol <=> Retinyl Ester + Coenzyme A + proton  (cytoplasm)
   Genes: WP_019309774.1 or GGK_RS0104525

Genes: GGK_RS0104525, WP_019309774.1, WP_019309188.1, GGK_RS0105100, GGK_RS0108885, WP_019309812.1, WP_019309164.1

Subsystem: Vitamin A metabolism